One subsystem of EMBL GEMs Tindallia californiensis APO, a genome-scale metabolic model of Tindallia californiensis APO: 26 reactions and 24 genes.
The model file names no subsystems; reactions are grouped by the subsystem or pathway that their identifiers have in BiGG, VMH, KEGG or MetaCyc, so a group may be only a fragment of its pathway.

- S-Adenosyl-L-methionine + H+ → S-Adenosylmethioninamine + CO2 in the cytosol. Adenosylmethionine decarboxylase (EC 4.1.1.50), encoded by WP_093312752.1.
- S-Adenosylmethioninamine + Putrescine → 5-Methylthioadenosine + H+ + Spermidine in the cytosol. Spermidine synthase (EC 2.5.1.16), encoded by WP_093309970.1.
- 5-Methylthioadenosine + Phosphate → Adenine + 5-Methylthio-5-deoxy-D-ribose 1-phosphate in the cytosol. 5  methylthioadenosine phosphorylase (EC 2.4.2.28), encoded by WP_093312106.1.
- 5-Methylthio-5-deoxy-D-ribose 1-phosphate ⇌ 5-Methylthio-5-deoxy-D-ribulose 1-phosphate in the cytosol. 5-methylthioribose-1-phosphate isomerase (EC 5.3.1.23), encoded by WP_093312103.1.
- 5-Methylthio-5-deoxy-D-ribulose 1-phosphate → H2O + 2,3-diketo-5-methylthio-1-phosphopentane in the cytosol. 5-Methylthio-5-deoxy-D-ribulose 1-phosphate dehydratase (EC 4.2.1.109), no gene assigned.
- H2O + O2 + 2,3-diketo-5-methylthio-1-phosphopentane → Formate + 2 H+ + Phosphate + 2-keto-4-methylthiobutyrate in the cytosol. 2,3-diketo-5-methylthio-1-phosphopentane degradation reaction, no gene assigned.
- L-Glutamate + 2-keto-4-methylthiobutyrate → 2-Oxoglutarate + L-Methionine in the cytosol. 2-keto-4-methylthiobutyrate transamination (EC 2.6.1.5, 2.6.1.57), encoded by WP_093311882.1 or WP_093315200.1.
- N2-Acetyl-L-ornithine + 2-Oxoglutarate ⇌ N-Acetyl-L-glutamate 5-semialdehyde + L-Glutamate in the cytosol. Acetylornithine transaminase (EC 2.6.1.11), encoded by WP_093309908.1.
- N-Acetyl-L-glutamate 5-semialdehyde + NADP+ + Phosphate ⇌ N-Acetyl-L-glutamyl 5-phosphate + H+ + NADPH in the cytosol. N-acetyl-g-glutamyl-phosphate reductase (EC 1.2.1.38), encoded by WP_093309919.1.
- Acetyl-CoA + L-Glutamate → N-Acetyl-L-glutamate + CoA + H+ in the cytosol. N-acetylglutamate synthase (EC 2.3.1.1), encoded by WP_093309916.1.
- N-Acetyl-L-glutamate + ATP → N-Acetyl-L-glutamyl 5-phosphate + ADP in the cytosol. Acetylglutamate kinase (EC 2.7.2.8), encoded by WP_093309912.1.
- ATP + L-Glutamate → ADP + L-Glutamate 5-phosphate in the cytosol. Glutamate 5-kinase (EC 2.7.2.11), encoded by WP_093312972.1.
- L-Glutamate 5-phosphate + H+ + NADPH → L-Glutamate 5-semialdehyde + NADP+ + Phosphate in the cytosol. Glutamate-5-semialdehyde dehydrogenase (EC 1.2.1.41), encoded by WP_093312809.1.
- L-Glutamate 5-semialdehyde → 1-Pyrroline-5-carboxylate + H+ + H2O in the cytosol. L-glutamate 5-semialdehyde dehydratase (spontaneous), spontaneous (no gene).
- 1-Pyrroline-5-carboxylate + 2 H+ + NADPH → NADP+ + L-Proline in the cytosol. Pyrroline-5-carboxylate reductase (EC 1.5.1.2), encoded by WP_093312720.1.
- 1-Pyrroline-5-carboxylate + 2 H+ + NADH → NAD+ + L-Proline in the cytosol. Pyrroline-5-carboxylate reductase(nadh) (EC 1.5.99.8), encoded by WP_093312720.1.
- 2-Oxoglutarate + Ornithine → L-Glutamate + L-Glutamate 5-semialdehyde in the cytosol. Ornithine transaminase (EC 2.6.1.13), encoded by WP_093309908.1.
- 2 ATP + L-Glutamine + H2O + Bicarbonate → 2 ADP + Carbamoyl phosphate + L-Glutamate + 2 H+ + Phosphate in the cytosol. Carbamoyl-phosphate synthase (glutamine-hydrolysing) (EC 6.3.5.5), encoded by (WP_093311621.1 and WP_093311622.1) or (WP_093315411.1 and WP_093315413.1).
- Carbamoyl phosphate + Ornithine ⇌ L-Citrulline + H+ + Phosphate in the cytosol. Ornithine carbamoyltransferase (EC 2.1.3.3), encoded by WP_093311625.1.
- L-Aspartate + ATP + L-Citrulline → AMP + N(omega)-(L-Arginino)succinate + H+ + Diphosphate in the cytosol. Argininosuccinate synthase (EC 6.3.4.5), encoded by WP_093311444.1.
- N(omega)-(L-Arginino)succinate ⇌ L-Arginine + Fumarate in the cytosol. Argininosuccinate lyase (EC 4.3.2.1), encoded by WP_093312811.1.
- L-Arginine + H+ → Agmatine + CO2 in the cytosol. Arginine decarboxylase (EC 4.1.1.19), encoded by WP_093314042.1 or WP_093315014.1.
- Ornithine → Ammonium + L-Proline in the cytosol. Ornithine cyclodeaminase (EC 4.3.1.12), encoded by WP_093312063.1.
- H+ + Ornithine → CO2 + Putrescine in the cytosol. Ornithine Decarboxylase (EC 4.1.1.17), encoded by WP_093315014.1.
- H2O + NAD+ + Succinic semialdehyde → 2 H+ + NADH + Succinate in the cytosol. Succinate-semialdehyde dehydrogenase (NAD) (EC 1.2.1.24), encoded by WP_093314119.1.
- H2O + NADP+ + Succinic semialdehyde → 2 H+ + NADPH + Succinate in the cytosol. Succinate-semialdehyde dehydrogenase (NADP) (EC 1.2.1.79), encoded by WP_093314119.1.

Genes: WP_093309912.1, WP_093309916.1, WP_093309908.1, WP_093312752.1, WP_093309919.1, WP_093314042.1, WP_093315014.1, WP_093312811.1, WP_093311444.1, WP_093311621.1, WP_093311622.1, WP_093315411.1, WP_093315413.1, WP_093312809.1, WP_093312972.1, WP_093312106.1, WP_093312103.1, WP_093311625.1, WP_093312063.1, WP_093312720.1, WP_093309970.1, WP_093314119.1, WP_093311882.1, WP_093315200.1

Subsystem: Arginine and proline metabolism